L-tyrosine biosynthesis in Pseudolactococcus insecticola

Class: Amino-acid biosynthesis. Proteins placed by automatic annotation (unreviewed entries).

Sub-pathway: (4-hydroxyphenyl)pyruvate from prephenate (NAD(+) route)
Step 1 of 1: prephenate dehydrogenase (EC 1.3.1.12). Genes: Hs20B_02750 (A0A6A0B7W8)
  prephenate + NAD(+) = 3-(4-hydroxyphenyl)pyruvate + CO2 + NADH [RHEA:13869]
